Organism: Enterobacillus tribolii. Proteins placed by automatic annotation (unreviewed entries).

Sub-pathway: CMP-3-deoxy-D-manno-octulosonate from 3-deoxy-D-manno-octulosonate and CTP
Step 1 of 1: 3-deoxy-manno-octulosonate cytidylyltransferase (EC 2.7.7.38). Genes: kdsB (C8D90_107222, A0A370QMH1)
  3-deoxy-alpha-D-manno-oct-2-ulosonate + CTP = CMP-3-deoxy-beta-D-manno-octulosonate + diphosphate [RHEA:23448]

Pathway: CMP-3-deoxy-D-manno-octulosonate biosynthesis (nucleotide-sugar biosynthesis) in Enterobacillus tribolii.
